# LOC101507986 targets

Organism: Cicer arietinum
Source: PlantRegMap
Method: promoter motif matches that lie in conserved elements or pass the FunTFBS conservation filter

Targets with a functional binding site (FunTFBS) (437):
LOC101499253, LOC101494263, LOC105852230, LOC101501926, LOC105851157, LOC101514320, LOC101489109, LOC101495985, LOC101501423, TRNAR-ACG, LOC105851407, LOC101513483, LOC101504795, LOC105852674, LOC101490516, LOC101504371, LOC105852280, LOC101506612, LOC101488678, LOC101513353, LOC101505043, LOC101497265, LOC105852952, LOC101500615, LOC105852327,
LOC101496409, LOC101505343, LOC101494794, LOC105852854, LOC101507037, LOC101494565, LOC101509341, LOC101488441, LOC101510129, LOC101502514, LOC105851228, LOC101502015, LOC101492276, LOC101491934, LOC101504303, LOC105851470, LOC101499348, TRNAP-AGG, LOC101500338, LOC101498823, LOC101498299, LOC101509449, LOC105851123, LOC101509534, LOC101508614,
LOC101513976, LOC101493002, LOC101503506, LOC101489534, LOC101505911, LOC101505711, LOC105851921, LOC105851854, LOC101505494, LOC101503495, LOC101512171, LOC101514793, LOC101497372, LOC101514305, LOC101496484, LOC101506642, TRNAT-AGU, LOC101503085, LOC105852884, LOC101515767, TRNAC-GCA, LOC101500789, LOC101507438, LOC101498281, LOC101490251,
LOC101509960, LOC101497746, LOC101492406, LOC101514977, LOC101513578, LOC101496428, LOC101501536, LOC105851570, LOC101490978, LOC101497382, LOC101510412, LOC101488580, LOC101502312, LOC105851308, LOC101489618, LOC101506279, LOC101492327, LOC101499953, LOC101497175, LOC101502150, LOC101510814, LOC101496360, LOC101510499, LOC101498128, LOC101489819,
LOC105852838, LOC105851456, LOC101495707, LOC101488513, LOC101508208, LOC101495271, LOC101505703, LOC101492141, LOC101494878, LOC101500357, LOC101490466, LOC101504088, LOC101500961, LOC101492342, LOC101514218, LOC101511665, LOC101513125, LOC101506847, LOC101500202, LOC101504832, LOC101504824, LOC101511508, LOC101505352, LOC101497515, LOC101512754,
LOC101512458, LOC101515776, TRNAD-GUC, LOC101497399, LOC101495663, LOC101489593, LOC101489884, LOC101501167, LOC101494529, CYP73, LOC101501311, TRNAM-CAU, LOC101508708, LOC101490626, LOC101494365, LOC101503426, LOC101507835, LOC101490691, LOC101513586, LOC101510390, LOC101496565, LOC101495482, LOC101513699, LOC101491801, LOC101491470,
LOC101499772, LOC101507962, LOC101501065, LOC101509680, LOC101512161, LOC101495561, LOC101506424, LOC101492632, LOC101505279, LOC101489309, LOC101498749, LOC105851851, LOC101498021, LOC101509750, LOC101500158, LOC101509589, LOC101515108, LOC101508883, LOC101498472, LOC105852788, LOC101509433, LOC101488823, LOC101505912, LOC101488526, LOC101512554,
LOC101493386, LOC101496985, LOC101499067, LOC101513765, LOC101511502, LOC105852584, LOC101495724, LOC101508562, LOC101498750, LOC101488788, LOC101497870, LOC101499079, LOC101504024, LOC101509665, LOC101493039, LOC105851913, LOC101510351, LOC101506215, LOC101513365, LOC101498655, LOC101515601, LOC101506085, LOC101511889, LOC101505856, LOC101501657,
LOC101493696, LOC101505130, LOC101505149, LOC101504762, LOC101508035, LOC101511621, LOC101497713, LOC101512602, LOC101502452, LOC101509570, LOC101502632, LOC101495587, LOC101505411, LOC101489627, LOC101492405, LOC101510653, LOC101510070, LOC101512723, LOC101491677, LOC101508816, LOC101515269, LOC105851869, LOC105852528, LOC101501204, LOC101495498,
LOC101491895, LOC101510550, TRNAS-GCU, LOC101504499, LOC101492555, LOC101513296, LOC101490954, LOC101497895, LOC101513913, LOC101511557, LOC101512651, LOC101497453, LOC101501111, LOC101513986, LOC101511450, LOC101492520, LOC101501689, LOC101492981, LOC101513109, LOC101508727, TRNAV-AAC, LOC101497422, LOC101495862, LOC105852305, LOC105852897,
LOC101509618, LOC101499501, LOC101510934, LOC101514575, LOC101513687, LOC101507512, LOC101489279, LOC101494612, LOC101497210, LOC101501930, LOC101503444, LOC101492030, LOC105852500, LOC101506350, LOC105852242, LOC101500827, LOC101503773, LOC101509720, LOC101503700, LOC101504918, LOC101496094, LOC101513114, LOC101503379, LOC101500691, LOC101512782,
LOC101490259, LOC101511068, LOC101488659, LOC101503661, LOC101488363, LOC101503493, LOC101509759, LOC101508710, LOC101514634, LOC101501128, LOC101501625, LOC101490039, LOC101492078, LOC101495499, LOC101511777, LOC101511670, LOC101499019, LOC101515472, LOC101498796, LOC105852296, LOC101509751, LOC101503259, LOC101489772, LOC101497232, LOC101513864,
LOC101495135, LOC101505289, LOC101503595, LOC101491051, LOC101498971, LOC101495346, LOC101502214, LOC105852837, LOC101500874, LOC101508536, LOC101504189, LOC101503658, LOC101499852, LOC101492805, LOC101505526, LOC101493412, LOC101495788, LOC105853117, LOC101509580, LOC101489361, LOC101494174, LOC101503689, LOC105852087, LOC101489595, LOC101500055,
LOC105852857, LOC101506661, LOC105851382, LOC101496533, LOC101514864, LOC101490303, LOC101507797, LOC101497672, TRNAN-GUU, LOC101496450, LOC101501756, LOC101492090, LOC101494040, LOC101496278, LOC101491905, LOC101514887, LOC101489989, LOC101497185, LOC101493494, LOC101497030, LOC101506965, LOC101511833, LOC105851348, LOC101515208, LOC105851725,
LOC101502130, LOC101508268, LOC101492199, TRNAL-AAG, LOC105852787, LOC101497543, TRNAQ-UUG, LOC105852256, LOC101508249, LOC101504352, LOC101491343, LOC101504249, LOC101504759, LOC101494313, LOC101510641, LOC105851070, LOC101494632, LOC101504786, LOC101503781, LOC101489292, LOC101500907, LOC101501795, LOC101507765, LOC101497098, LOC105852699,
LOC101492483, LOC101492722, LOC101509243, LOC101499135, LOC101505409, LOC101513659, LOC101506218, LOC101512941, LOC101503102, LOC101506405, TRNAR-UCU, LOC101498677, LOC105851286, LOC101511611, LOC101507556, LOC101490808, LOC101496166, LOC101494139, LOC101490969, LOC101504705, LOC101502490, LOC101508422, LOC101504231, LOC101507195, LOC105851391,
LOC101500515, LOC101511952, LOC101511706, LOC101504693, LOC101502339, LOC101488301, LOC101503684, LOC101502620, LOC101508475, LOC101509677, LOC101492960, LOC101515261, LOC101510038, LOC101508712, LOC101492180, LOC101497091, LOC101504821, LOC101512516, LOC101499069, LOC101507857, LOC105851274, LOC101499821, LOC101492947, LOC101507594, LOC101496219,
LOC101504896, LOC101498738, LOC105851384, LOC101491911, LOC101495286, LOC101494238, LOC101512976, LOC101490202, LOC101488474, LOC101491995, LOC101515711, LOC105852372

Targets with a motif in a conserved element (672):
atpE, CiarC_r001, CiarC_r002, CiarC_r004, LOC101488262, LOC101488315, LOC101488321, LOC101488326, LOC101488353, LOC101488484, LOC101488486, LOC101488494, LOC101488634, LOC101488640, LOC101488713, LOC101488747, LOC101488755, LOC101488854, LOC101488912, LOC101489022, LOC101489198, LOC101489207, LOC101489214, LOC101489217, LOC101489254,
LOC101489278, LOC101489326, LOC101489386, LOC101489410, LOC101489545, LOC101489606, LOC101489642, LOC101489710, LOC101489891, LOC101489974, LOC101490004, LOC101490045, LOC101490082, LOC101490189, LOC101490273, LOC101490349, LOC101490399, LOC101490403, LOC101490408, LOC101490416, LOC101490427, LOC101490598, LOC101490628, LOC101490632, LOC101490634,
LOC101490659, LOC101490705, LOC101490714, LOC101490835, LOC101490927, LOC101490932, LOC101490935, LOC101490992, LOC101491003, LOC101491269, LOC101491279, LOC101491281, LOC101491309, LOC101491337, LOC101491338, LOC101491379, LOC101491457, LOC101491512, LOC101491519, LOC101491536, LOC101491638, LOC101491695, LOC101491818, LOC101491835, LOC101491838,
LOC101491845, LOC101491856, LOC101491865, LOC101491882, LOC101491942, LOC101491954, LOC101491958, LOC101492121, LOC101492165, LOC101492181, LOC101492223, LOC101492251, LOC101492261, LOC101492288, LOC101492291, LOC101492351, LOC101492352, LOC101492358, LOC101492455, LOC101492464, LOC101492573, LOC101492649, LOC101492687, LOC101492819, LOC101492838,
LOC101492903, LOC101492905, LOC101492918, LOC101492944, LOC101492964, LOC101493105, LOC101493162, LOC101493218, LOC101493283, LOC101493305, LOC101493318, LOC101493333, LOC101493351, LOC101493352, LOC101493387, LOC101493398, LOC101493448, LOC101493465, LOC101493502, LOC101493541, LOC101493555, LOC101493571, LOC101493712, LOC101493733, LOC101493823,
LOC101493825, LOC101493873, LOC101493881, LOC101493891, LOC101493902, LOC101493938, LOC101493945, LOC101493973, LOC101493992, LOC101494293, LOC101494314, LOC101494356, LOC101494372, LOC101494376, LOC101494439, LOC101494456, LOC101494526, LOC101494561, LOC101494586, LOC101494645, LOC101494658, LOC101494696, LOC101494746, LOC101494761, LOC101494835,
LOC101494846, LOC101494847, LOC101494865, LOC101494932, LOC101494933, LOC101494957, LOC101495004, LOC101495046, LOC101495108, LOC101495136, LOC101495166, LOC101495204, LOC101495215, LOC101495284, LOC101495370, LOC101495407, LOC101495443, LOC101495459, LOC101495487, LOC101495490, LOC101495522, LOC101495557, LOC101495604, LOC101495614, LOC101495669,
LOC101495774, LOC101495790, LOC101495888, LOC101495896, LOC101495924, LOC101495925, LOC101495941, LOC101496024, LOC101496025, LOC101496067, LOC101496151, LOC101496235, LOC101496240, LOC101496309, LOC101496352, LOC101496365, LOC101496454, LOC101496559, LOC101496567, LOC101496578, LOC101496688, LOC101496740, LOC101496745, LOC101496754, LOC101496824,
LOC101496827, LOC101496863, LOC101496888, LOC101496984, LOC101497019, LOC101497110, LOC101497114, LOC101497125, LOC101497139, LOC101497153, LOC101497214, LOC101497238, LOC101497354, LOC101497463, LOC101497466, LOC101497582, LOC101497655, LOC101497764, LOC101497847, LOC101497915, LOC101497946, LOC101498086, LOC101498090, LOC101498129, LOC101498148,
LOC101498321, LOC101498358, LOC101498399, LOC101498435, LOC101498497, LOC101498505, LOC101498512, LOC101498517, LOC101498532, LOC101498579, LOC101498580, LOC101498611, LOC101498653, LOC101498771, LOC101498776, LOC101498917, LOC101498921, LOC101498969, LOC101498973, LOC101499040, LOC101499074, LOC101499173, LOC101499223, LOC101499233, LOC101499298,
LOC101499426, LOC101499441, LOC101499495, LOC101499497, LOC101499550, LOC101499589, LOC101499622, LOC101499883, LOC101499894, LOC101499896, LOC101499910, LOC101500005, LOC101500014, LOC101500015, LOC101500059, LOC101500114, LOC101500192, LOC101500230, LOC101500231, LOC101500285, LOC101500329, LOC101500375, LOC101500401, LOC101500411, LOC101500449,
LOC101500470, LOC101500486, LOC101500550, LOC101500614, LOC101500628, LOC101500668, LOC101500783, LOC101500788, LOC101500803, LOC101500860, LOC101500923, LOC101501011, LOC101501021, LOC101501045, LOC101501064, LOC101501091, LOC101501132, LOC101501151, LOC101501159, LOC101501202, LOC101501285, LOC101501391, LOC101501443, LOC101501453, LOC101501463,
LOC101501512, LOC101501532, LOC101501557, LOC101501724, LOC101501820, LOC101501834, LOC101501872, LOC101501911, LOC101501957, LOC101501962, LOC101501982, LOC101501992, LOC101502040, LOC101502107, LOC101502359, LOC101502372, LOC101502416, LOC101502453, LOC101502492, LOC101502541, LOC101502550, LOC101502554, LOC101502637, LOC101502641, LOC101502645,
LOC101502682, LOC101502696, LOC101502707, LOC101502712, LOC101502724, LOC101502888, LOC101502936, LOC101502954, LOC101503044, LOC101503075, LOC101503105, LOC101503106, LOC101503142, LOC101503180, LOC101503190, LOC101503276, LOC101503317, LOC101503412, LOC101503478, LOC101503483, LOC101503503, LOC101503532, LOC101503671, LOC101503747, LOC101503778,
LOC101503837, LOC101503936, LOC101503962, LOC101504016, LOC101504048, LOC101504067, LOC101504092, LOC101504196, LOC101504314, LOC101504390, LOC101504405, LOC101504417, LOC101504436, LOC101504513, LOC101504554, LOC101504578, LOC101504635, LOC101504685, LOC101504716, LOC101504825, LOC101504849, LOC101504852, LOC101504872, LOC101504885, LOC101504895,
LOC101504950, LOC101504978, LOC101505052, LOC101505156, LOC101505199, LOC101505200, LOC101505220, LOC101505234, LOC101505371, LOC101505372, LOC101505442, LOC101505640, LOC101505645, LOC101505712, LOC101505769, LOC101505792, LOC101505840, LOC101505863, LOC101505883, LOC101505948, LOC101505965, LOC101505986, LOC101505991, LOC101506032, LOC101506034,
LOC101506059, LOC101506167, LOC101506222, LOC101506277, LOC101506287, LOC101506313, LOC101506468, LOC101506546, LOC101506547, LOC101506557, LOC101506594, LOC101506658, LOC101506669, LOC101506694, LOC101506728, LOC101506732, LOC101506798, LOC101506977, LOC101506986, LOC101506999, LOC101507056, LOC101507112, LOC101507192, LOC101507301, LOC101507462,
LOC101507599, LOC101507616, LOC101507624, LOC101507637, LOC101507679, LOC101507683, LOC101507719, LOC101507725, LOC101507809, LOC101507823, LOC101507877, LOC101507998, LOC101508010, LOC101508025, LOC101508093, LOC101508247, LOC101508251, LOC101508361, LOC101508411, LOC101508469, LOC101508484, LOC101508494, LOC101508515, LOC101508530, LOC101508548,
LOC101508550, LOC101508619, LOC101508668, LOC101508678, LOC101508698, LOC101508720, LOC101508722, LOC101508728, LOC101508735, LOC101508742, LOC101508791, LOC101508802, LOC101508866, LOC101508867, LOC101508917, LOC101509008, LOC101509036, LOC101509051, LOC101509101, LOC101509102, LOC101509172, LOC101509204, LOC101509214, LOC101509273, LOC101509291,
LOC101509325, LOC101509502, LOC101509524, LOC101509525, LOC101509608, LOC101509654, LOC101509688, LOC101509737, LOC101509743, LOC101509846, LOC101509902, LOC101509951, LOC101509965, LOC101510056, LOC101510071, LOC101510085, LOC101510103, LOC101510155, LOC101510174, LOC101510199, LOC101510385, LOC101510482, LOC101510562, LOC101510658, LOC101510660,
LOC101510700, LOC101510757, LOC101510786, LOC101510815, LOC101510852, LOC101510869, LOC101510871, LOC101510911, LOC101510944, LOC101510949, LOC101510950, LOC101510958, LOC101510985, LOC101510986, LOC101511016, LOC101511056, LOC101511069, LOC101511194, LOC101511195, LOC101511210, LOC101511226, LOC101511245, LOC101511321, LOC101511411, LOC101511488,
LOC101511490, LOC101511598, LOC101511643, LOC101511659, LOC101511679, LOC101511778, LOC101511812, LOC101511934, LOC101511978, LOC101512075, LOC101512087, LOC101512129, LOC101512145, LOC101512189, LOC101512217, LOC101512227, LOC101512313, LOC101512336, LOC101512394, LOC101512397, LOC101512398, LOC101512420, LOC101512428, LOC101512551, LOC101512669,
LOC101512762, LOC101513061, LOC101513180, LOC101513189, LOC101513217, LOC101513322, LOC101513357, LOC101513399, LOC101513607, LOC101513850, LOC101513868, LOC101513892, LOC101513952, LOC101514010, LOC101514069, LOC101514117, LOC101514139, LOC101514205, LOC101514255, LOC101514274, LOC101514344, LOC101514353, LOC101514375, LOC101514376, LOC101514475,
LOC101514520, LOC101514535, LOC101514607, LOC101514620, LOC101514663, LOC101514698, LOC101514736, LOC101514814, LOC101514868, LOC101514900, LOC101514911, LOC101514998, LOC101515000, LOC101515107, LOC101515152, LOC101515279, LOC101515367, LOC101515467, LOC101515599, LOC101515615, LOC101515636, LOC101515656, LOC101515698, LOC101515772, LOC101515789,
LOC105851047, LOC105851056, LOC105851060, LOC105851092, LOC105851107, LOC105851135, LOC105851218, LOC105851226, LOC105851231, LOC105851250, LOC105851276, LOC105851316, LOC105851330, LOC105851363, LOC105851429, LOC105851522, LOC105851625, LOC105851626, LOC105851647, LOC105851651, LOC105851673, LOC105851677, LOC105851696, LOC105851803, LOC105851841,
LOC105851902, LOC105851992, LOC105851999, LOC105852014, LOC105852049, LOC105852146, LOC105852154, LOC105852198, LOC105852211, LOC105852282, LOC105852294, LOC105852304, LOC105852402, LOC105852409, LOC105852471, LOC105852478, LOC105852693, LOC105852764, LOC105852839, LOC105852840, LOC105852879, LOC105852903, LOC105852909, LOC105852954, LOC105852955,
LOC105853049, LOC105853081, LOC105853137, psaC, rpoC2, rps12, rps7, TRNAE-CUC, TRNAE-UUC, TRNAF-GAA, TRNAH-GUG, TRNAK-UUU, TRNAP-CGG, TRNAP-UGG, TRNAQ-CUG, TRNAR-CCU, TRNAV-CAC, TRNAW-CCA, TRNAY-GUA, trnL-CAA, trnN-GUU, trnR-ACG

Product: dehydration-responsive element-binding protein 2C
